Organism: Frigidibacter mobilis. Proteins placed by automatic annotation (unreviewed entries).

Member: glucose-1-phosphate adenylyltransferase (EC 2.7.7.27). Genes: glgC (AKL17_4623, A0A165SWA6)
  alpha-D-glucose 1-phosphate + ATP + H(+) = ADP-alpha-D-glucose + diphosphate [RHEA:12120]
Member: starch synthase (EC 2.4.1.21). Genes: glgA (AKL17_4622, A0A159Z8H8)
  [(1->4)-alpha-D-glucosyl](n) + ADP-alpha-D-glucose = [(1->4)-alpha-D-glucosyl](n+1) + ADP + H(+) [RHEA:18189]
Other members. Genes: glgB (AKL17_4624, A0A159ZAJ2)

Pathway: glycogen biosynthesis (glycan biosynthesis) in Frigidibacter mobilis.
